Organism: Brachypodium distachyon
Source: MapMan bin assignment (PLAZA 5.0)

Genes assigned to this bin (1):
- LOC100835175 (zeaxanthin epoxidase, chloroplastic)

MapMan bin: Photosynthesis > photophosphorylation > photosystem II > photosynthetic acclimation > non-photochemical quenching (NPQ) > qE/qZ-type quenching > xanthophyll cycle > zeaxanthin epoxidase (ZEP)
Identifier: 1.1.1.5.3.1.2.2
Parent bin: Photosynthesis > photophosphorylation > photosystem II > photosynthetic acclimation > non-photochemical quenching (NPQ) > qE/qZ-type quenching > xanthophyll cycle
